Pathway: Cysteine and methionine metabolism - Bulleidia sp. zg-1006
KEGG pathway bull00270
Organism: Bulleidia sp. zg-1006 (Prokaryotes > Bacteria > other Bacillota > Bulleidia)
Genes are placed on KEGG's reference pathway by orthology. The organism may not use every step.
Class: Metabolism > Amino acid metabolism

Cysteine biosynthesis, serine => cysteine (module M00021, complete in this genome)
1) L-Serine <=> O-Acetyl-L-serine. L-Serine + Acetyl-CoA <=> O-Acetyl-L-serine + CoA (R00586, EC 2.3.1.30). Catalysed by serine O-acetyltransferase: JOS54_07105.
2) O-Acetyl-L-serine + Hydrogen sulfide => L-Cysteine. O-Acetyl-L-serine + Hydrogen sulfide <=> L-Cysteine + Acetate (R00897, EC 2.5.1.47). Catalysed by cysteine synthase: cysK (JOS54_07110).

Methionine degradation (module M00035, partly present)
1) L-Methionine => S-Adenosyl-L-methionine. Orthophosphate + Diphosphate + S-Adenosyl-L-methionine <=> ATP + L-Methionine + H2O (R00177, EC 2.5.1.6). Catalysed by S-adenosylmethionine synthetase: JOS54_05510.
2) S-Adenosyl-L-methionine => S-Adenosyl-L-homocysteine. S-Adenosyl-L-methionine + DNA cytosine <=> S-Adenosyl-L-homocysteine + 5-Methylcytosine in DNA (R04858, EC 2.1.1.37). Catalysed by DNA (cytosine-5)-methyltransferase 1: dcm (JOS54_06160), dcm (JOS54_07615), JOS54_05035.
3) S-Adenosyl-L-homocysteine => L-Homocysteine. Reaction R00192. No gene is listed for this step.
4) L-Serine + L-Homocysteine => L-Cystathionine. Reaction R01290. No gene is listed for this step.

Further reactions
5'-Methylthioadenosine => 5-Methylthio-D-ribose. 5'-Methylthioadenosine + H2O <=> Adenine + 5-Methylthio-D-ribose (R01401, EC 3.2.2.9). Catalysed by adenosylhomocysteine nucleosidase: JOS54_06755.
S-Adenosyl-L-homocysteine => S-Ribosyl-L-homocysteine. S-Adenosyl-L-homocysteine + H2O <=> S-Ribosyl-L-homocysteine + Adenine (R00194, EC 3.2.2.9). Catalysed by adenosylhomocysteine nucleosidase: JOS54_06755.
Mercaptopyruvate => 3-Mercaptolactate. 3-Mercaptolactate + NAD+ <=> Mercaptopyruvate + NADH + H+ (R03104, EC 1.1.1.27). Catalysed by L-lactate dehydrogenase: JOS54_05145.
L-Serine => Dehydroalanine. L-Serine <=> Dehydroalanine + H2O (R00590, EC 4.3.1.17). Catalysed by L-serine dehydratase: JOS54_03345.
O-Phospho-L-serine => L-Cysteine. O-Phospho-L-serine + Hydrogen sulfide <=> L-Cysteine + Orthophosphate (R07274, EC 2.5.1.47). Catalysed by cysteine synthase: cysK.
L-Methionine S-oxide => L-Methionine. L-Methionine + Thioredoxin disulfide + H2O <=> L-Methionine S-oxide + Thioredoxin (R02025, EC 1.8.4.14). Catalysed by L-methionine (R)-S-oxide reductase: JOS54_01205.

Modules complete in this genome
Cysteine biosynthesis, serine => cysteine (M00021)
